D-Glutamine and D-glutamate metabolism in unclassified Lachnospiraceae (metagenomic species pangenome msp_0077)
Subsystem of Gut microbiome atlas model msp_0077, a genome-scale metabolic model of unclassified Lachnospiraceae (metagenomic species pangenome msp_0077). It holds 4 reactions.
The model file names no subsystems; reactions are grouped by the subsystem or pathway that their identifiers have in BiGG, VMH, KEGG or MetaCyc, so a group may be only a fragment of its pathway.

1. L-Glutamate racemase (rxn00193), EC 5.1.1.3
   L-Glutamate ⇌ D-Glutamate  (cytosol)

2. UDP-N-acetylmuramoyl-L-alanine:D-glutamate ligase(ADP-forming) (rxn02008), EC 6.3.2.9
   ATP + D-Glutamate + UDP-N-acetylmuramoyl-L-alanine → ADP + Phosphate + H+ + UDP-N-acetylmuramoyl-L-alanyl-D-glutamate  (cytosol)

3. D-Glutamine amidohydrolase (rxn01153), EC 3.5.1.2, 3.5.1.35, 3.5.1.38
   H2O + D-Glutamine → NH3 + D-Glutamate  (cytosol)

4. UDP-N-acetylmuramate:L-alanine ligase (ADP-forming) (rxn02286), EC 6.3.2.8
   ATP + L-Alanine + UDP-MurNAc → ADP + Phosphate + H+ + UDP-N-acetylmuramoyl-L-alanine  (cytosol)